MapMan bin: Protein biosynthesis > aminoacyl-tRNA synthetase activities > glutamyl-tRNA-dependent amidotransferase complex > component GatA
Species: Capsicum annuum
Database: MapMan bin assignment (PLAZA 5.0)
Identifier: 17.2.8.1
Parent bin: Protein biosynthesis > aminoacyl-tRNA synthetase activities > glutamyl-tRNA-dependent amidotransferase complex

Genes assigned to this bin (1):
- CAN.G1191.9
